Valine, leucine and isoleucine biosynthesis - Polyangium aurulentum
KEGG pathway pauu00290
Organism: Polyangium aurulentum (Prokaryotes > Bacteria > Myxococcota > Polyangium)
The steps and any description are KEGG's general ones. This genome's genes are matched to them by orthology.
Class: Metabolism > Amino acid metabolism

[Reactions]
  3-Methyl-2-oxobutanoic acid => L-Valine. L-Valine + 2-Oxoglutarate <=> 3-Methyl-2-oxobutanoic acid + L-Glutamate (R01214, EC 2.6.1.42). Catalysed by branched-chain amino acid aminotransferase: E8A73_009750, E8A73_010065.
  (S)-3-Methyl-2-oxopentanoic acid => L-Isoleucine. L-Isoleucine + 2-Oxoglutarate <=> (S)-3-Methyl-2-oxopentanoic acid + L-Glutamate (R02199, EC 2.6.1.42). Catalysed by branched-chain amino acid aminotransferase: E8A73_009750, E8A73_010065.
  L-Threonine => 2-Oxobutanoate. L-Threonine <=> 2-Oxobutanoate + Ammonia (R00996, EC 4.3.1.19). Catalysed by threonine dehydratase: E8A73_029730, E8A73_041330.
  (R)-2-Methylmalate => 2-Methylmaleate. (R)-2-Methylmalate <=> 2-Methylmaleate + H2O (R03896, EC 4.2.1.35). Catalysed by 3-isopropylmalate/(R)-2-methylmalate dehydratase large subunit: E8A73_011660.
  2-Methylmaleate => D-erythro-3-Methylmalate. 2-Methylmaleate + H2O <=> D-erythro-3-Methylmalate (R03898, EC 4.2.1.35). Catalysed by 3-isopropylmalate/(R)-2-methylmalate dehydratase large subunit: E8A73_011660.
  D-erythro-3-Methylmalate => 2-Oxobutanoate. 2-Oxobutanoate + CO2 + NADH + H+ <=> D-erythro-3-Methylmalate + NAD+ (R00994, EC 1.1.1.85). Catalysed by 3-isopropylmalate dehydrogenase: E8A73_013795.
  alpha-Isopropylmalate <=> 2-Isopropylmaleate. alpha-Isopropylmalate <=> 2-Isopropylmaleate + H2O (R03968, EC 4.2.1.33). Catalysed by 3-isopropylmalate/(R)-2-methylmalate dehydratase large subunit: E8A73_011660.
  (2R,3S)-3-Isopropylmalate <=> 2-Isopropylmaleate. (2R,3S)-3-Isopropylmalate <=> 2-Isopropylmaleate + H2O (R04001, EC 4.2.1.33). Catalysed by 3-isopropylmalate/(R)-2-methylmalate dehydratase large subunit: E8A73_011660.
  (2R,3S)-3-Isopropylmalate <=> (2S)-2-Isopropyl-3-oxosuccinate. (2R,3S)-3-Isopropylmalate + NAD+ <=> (2S)-2-Isopropyl-3-oxosuccinate + NADH + H+ (R04426, EC 1.1.1.85). Catalysed by 3-isopropylmalate dehydrogenase: E8A73_013795.
  3-Methyl-2-oxobutanoic acid <=> L-Valine. L-Valine + Pyruvate <=> 3-Methyl-2-oxobutanoic acid + L-Alanine (R01215, EC 2.6.1.66). Catalysed by alanine-synthesizing transaminase: E8A73_002100.
  3-Methyl-2-oxobutanoic acid => L-Valine. L-Valine + H2O + NAD+ <=> 3-Methyl-2-oxobutanoic acid + Ammonia + NADH + H+ (R01434, EC 1.4.1.9). Catalysed by leucine dehydrogenase: E8A73_041260.
  (S)-3-Methyl-2-oxopentanoic acid => L-Isoleucine. L-Isoleucine + NAD+ + H2O <=> (S)-3-Methyl-2-oxopentanoic acid + Ammonia + NADH + H+ (R02196, EC 1.4.1.9). Catalysed by leucine dehydrogenase: E8A73_041260.
  L-Leucine <=> 4-Methyl-2-oxopentanoate. L-Leucine + H2O + NAD+ <=> 4-Methyl-2-oxopentanoate + Ammonia + NADH + H+ (R01088, EC 1.4.1.9). Catalysed by leucine dehydrogenase: E8A73_041260.
  L-Leucine <=> 4-Methyl-2-oxopentanoate. L-Leucine + 2-Oxoglutarate <=> 4-Methyl-2-oxopentanoate + L-Glutamate (R01090, EC 2.6.1.42). Catalysed by branched-chain amino acid aminotransferase: E8A73_009750, E8A73_010065.
